Lipoate biosynthesis in Aequoribacter fuscus IMCC3088

Genome GCF_009910365.1 (Gammaproteobacteria); 2 of 3 orthologous groups present.

- LipA, Lipoate synthase (COG0320; EC 2.8.1.8): EYZ66_RS05365 (WP_040815923.1, 333 aa)
  [[Fe-S] cluster scaffold protein carrying a second [4Fe-4S](2+) cluster] + N(6)-octanoyl-L-lysyl-[protein] + 2 oxidized [2Fe-2S]-[ferredoxin] + 2 S-adenosyl-L-methionine + 4 H(+) = [[Fe-S] cluster scaffold protein] + N(6)-[(R)-dihydrolipoyl]-L-lysyl-[protein] + 4 Fe(3+) + 2 hydrogen sulfide + 2 5'-deoxyadenosine + 2 L-methionine + 2 reduced [2Fe-2S]-[ferredoxin]
- LipB, Lipoate-protein ligase B (COG0321; EC 2.3.1.181): EYZ66_RS02210 (WP_040815742.1, 203 aa)
  octanoyl-[ACP] + L-lysyl-[protein] = N(6)-octanoyl-L-lysyl-[protein] + holo-[ACP] + H(+)
Not found in this genome: LplA (COG0095)
